Organism: Streptomyces candidus. Proteins placed by automatic annotation (unreviewed entries).

Sub-pathway: L-methionine from S-methyl-5-thio-alpha-D-ribose 1-phosphate
Step 1 of 6: S-methyl-5-thioribose-1-phosphate isomerase (EC 5.3.1.23). Genes: mtnA (HNQ79_003300, A0A7X0HFR7)
  5-(methylsulfanyl)-alpha-D-ribose 1-phosphate = 5-(methylsulfanyl)-D-ribulose 1-phosphate [RHEA:19989]

Pathway: L-methionine biosynthesis via salvage pathway (amino-acid biosynthesis) in Streptomyces candidus.
